Organism: Algoriphagus sanaruensis. Proteins placed by automatic annotation (unreviewed entries).

Sub-pathway: AMP from IMP
Step 1 of 2: adenylosuccinate synthase (EC 6.3.4.4). Genes: purA (AO498_08000, A0A142EMK0)
  IMP + L-aspartate + GTP = N(6)-(1,2-dicarboxyethyl)-AMP + GDP + phosphate + 2 H(+) [RHEA:15753]
Step 2 of 2: adenylosuccinate lyase (EC 4.3.2.2). Genes: AO498_15425 (A0A142ERT9)
  (2S)-2-[5-amino-1-(5-phospho-beta-D-ribosyl)imidazole-4-carboxamido]succinate = 5-amino-1-(5-phospho-beta-D-ribosyl)imidazole-4-carboxamide + fumarate [RHEA:23920]
  N(6)-(1,2-dicarboxyethyl)-AMP = fumarate + AMP [RHEA:16853]

Pathway: AMP biosynthesis via de novo pathway (purine metabolism) in Algoriphagus sanaruensis.
